Organism: Mus musculus (translated from human by orthology)

Regulation collected from pathway and interaction resources:
1. Phosphorylation at Ser553 by Mapk14 [PhosphoSite]

Target: Scn8a
Identifier: Q9WTU3
Protein name: Sodium channel protein type 8 subunit alpha